# Sstr1
Organism: Rattus norvegicus (translated from human by orthology)
Identifier: P28646
Protein name: Somatostatin receptor type 1

Regulation collected from pathway and interaction resources:
- Sst (Somatostatin) activates Sstr1 [CellCall, CellChatDB, CellPhoneDB, CellTalkDB, EMBRACE, Fantom5, Guide2Pharma, HPMR, HPRD, KEGG, Ramilowski2015, STRING, Wang, connectomeDB2020, iTALK, scConnect; PMID 10598788, 11520208, 1346068, 15333679, 7988476, 8769372, 9600011, 9650799, 9724791, 9784130]
- Ezh2 represses transcription of Sstr1 [ExTRI, SIGNOR, TRRUST; PMID 22144423]
- Binding partners, no direction known: A6HD30 [HINT, HPRD; PMID 10713101, 15247250]